LPS lipid A biosynthesis in Symmachiella dynata

Class: Bacterial outer membrane biogenesis. Proteins placed by automatic annotation (unreviewed entries).

Member: UDP-3-O-(3-hydroxymyristoyl)glucosamine N-acyltransferase (EC 2.3.1.191). Genes: lpxD (Mal52_00250, A0A517ZGK3)
  a UDP-3-O-[(3R)-3-hydroxyacyl]-alpha-D-glucosamine + a (3R)-hydroxyacyl-[ACP] = a UDP-2-N,3-O-bis[(3R)-3-hydroxyacyl]-alpha-D-glucosamine + holo-[ACP] + H(+) [RHEA:53836]
